Valine, leucine and isoleucine degradation in Aedoeadaptatus ivorii
Subsystem of 54006.4 (emmamglass/ProbioticsAndWomensHealth), a genome-scale metabolic model of Aedoeadaptatus ivorii. It holds 5 reactions and 5 genes.
The model file names no subsystems; reactions are grouped by the subsystem or pathway that their identifiers have in BiGG, VMH, KEGG or MetaCyc, so a group may be only a fragment of its pathway.
Identifiers like boz:DBV39_08730 are KEGG genes, often of other species, which seem to stand in for this genome's matching genes.

1. Isovaleryl-Coa Dehydrogenase (rxn27956_c), EC 1.3.8.4, 1.3.99.10, 1.3.99.3
   Isovaleryl-CoA + FAD <=> Dimethylacryloyl-CoA + FADH2  (cytosol)
   Genes: boz:DBV39_08730 or dalk:DSCA_58830

2. (S)-Methylmalonate semialdehyde:NAD+ oxidoreductase (rxn32720_c), EC 1.2.1.3
   3-Oxo-2-methylpropanoate + H2O + NAD <=> Methylmalonate + NADH + 2 H+  (cytosol)
   Genes: piv:NCTC13079_00017

3. Propionyl-Coa Carboxylase (rxn20619_c), EC 6.4.1.3
   ATP + Propionyl-CoA + H2CO3 => D-methylmalonyl-CoA + ADP + Phosphate + H+  (cytosol)
   Genes: aab:A4R43_05600 or tsm:ASU32_04850

4. L-leucine:NAD+ oxidoreductase(deaminating) (rxn00804_c), EC 1.4.1.9
   L-Leucine + H2O + NAD <=> 4MOP + NADH + NH3 + H+  (cytosol)

5. (S)-3-Hydroxy-3-Methylglutaryl-Coa Hydro-Lyase (Trans-3-Methylglutaconyl-Coa-Forming) (rxn01504_c), EC 4.2.1.18
   HMG-CoA <=> 3-Methylglutaconyl-CoA + H2O  (cytosol)